Steroid degradation - Planococcus shixiaomingii
KEGG pathway pshx00984
Organism: Planococcus shixiaomingii (Prokaryotes > Bacteria > Bacilli > Planococcus)
Projected from a reference pathway through KEGG orthologs, so not all of it need apply to this organism.
Only part of this genome's gene assignments is listed here.
Class: Metabolism > Xenobiotics biodegradation and metabolism

Reactions:
3-[(3aS,4S,5R,7aS)-5-Hydroxy-7a-methyl-1-oxooctahydro-1H-inden-4-yl]-3-oxopropanoyl-CoA => Acetyl-CoA + (3aS,4S,5R,7aS)-5-Hydroxy-7a-methyl-1-oxooctahydro-1H-indene-4-carboxyl-CoA. 3-[(3aS,4S,5R,7aS)-5-Hydroxy-7a-methyl-1-oxooctahydro-1H-inden-4-yl]-3-oxopropanoyl-CoA + CoA <=> (3aS,4S,5R,7aS)-5-Hydroxy-7a-methyl-1-oxooctahydro-1H-indene-4-carboxyl-CoA + Acetyl-CoA (R13479, EC 2.3.1.16). Catalysed by acetyl-CoA acyltransferase: QWY21_02415, QWY21_06425.
9-Carboxy-6-methyl-3,7-dioxononanoyl-CoA => Acetyl-CoA + 7-Carboxy-4-methyl-5-oxoheptanoyl-CoA. 9-Carboxy-6-methyl-3,7-dioxononanoyl-CoA + CoA <=> 7-Carboxy-4-methyl-5-oxoheptanoyl-CoA + Acetyl-CoA (R13483, EC 2.3.1.16). Catalysed by acetyl-CoA acyltransferase: QWY21_02415, QWY21_06425.
Propanal <=> Propanoyl-CoA. Propanal + NAD+ + CoA <=> Propanoyl-CoA + NADH + H+ (R09097, EC 1.2.1.87). Catalysed by acetaldehyde/propanal dehydrogenase: QWY21_10865, QWY21_17790.
3,24-Dioxocholest-4-en-26-oyl-CoA => Propanoyl-CoA + 3-Oxochol-4-en-24-oyl-CoA. 3,24-Dioxocholest-4-en-26-oyl-CoA + CoA <=> 3-Oxochol-4-en-24-oyl-CoA + Propanoyl-CoA (R13467, EC 2.3.1.16). Catalysed by acetyl-CoA acyltransferase: QWY21_02415, QWY21_06425.
3,22-Dioxochol-4-en-24-oyl-CoA => Acetyl-CoA + 3-Oxopregnene-20-carboxyl-CoA. 3,22-Dioxochol-4-en-24-oyl-CoA + CoA <=> 3-Oxopregnene-20-carboxyl-CoA + Acetyl-CoA (R13471, EC 2.3.1.16). Catalysed by acetyl-CoA acyltransferase: QWY21_02415, QWY21_06425.
